Redox homeostasis > ascorbate-based redox regulation > glutathione reductase (GR)
Triticum dicoccoides, MapMan bin assignment (PLAZA 5.0)

Identifier: 10.5.4
Parent bin: Redox homeostasis > ascorbate-based redox regulation

Genes assigned to this bin (4):
- TRIDC4BG048200
- LOC119324239 (glutathione reductase, cytosolic-like)
- TRIDC4AG003400
- LOC119318478 (glutathione reductase, cytosolic)
